Pathway: Phenylalanine metabolism - Nocardioides coralli
KEGG pathway ncq00360
Organism: Nocardioides coralli (Prokaryotes > Bacteria > Actinomycetota > Nocardioides)
Projected from a reference pathway through KEGG orthologs, so not all of it need apply to this organism.
Class: Metabolism > Amino acid metabolism

## Phenylacetate degradation, phenylaxetate => acetyl-CoA/succinyl-CoA (module M00878, partly present)
1) Phenylacetic acid => Phenylacetyl-CoA. Reaction R02539. No gene is listed for this step.
2) Phenylacetyl-CoA => 2-(1,2-Epoxy-1,2-dihydrophenyl)acetyl-CoA. Phenylacetyl-CoA + Oxygen + NADPH + H+ <=> 2-(1,2-Epoxy-1,2-dihydrophenyl)acetyl-CoA + H2O + NADP+ (R09838, EC 1.14.13.149). Catalysed by ring-1,2-phenylacetyl-CoA epoxidase subunit PaaA: paaA (K6T13_11200); ring-1,2-phenylacetyl-CoA epoxidase subunit PaaB: paaB (K6T13_11195); ring-1,2-phenylacetyl-CoA epoxidase subunit PaaC: paaC (K6T13_11190); ring-1,2-phenylacetyl-CoA epoxidase subunit PaaD: paaJ (K6T13_11185); ring-1,2-phenylacetyl-CoA epoxidase subunit PaaE: K6T13_11180.
3) 2-(1,2-Epoxy-1,2-dihydrophenyl)acetyl-CoA <=> 2-Oxepin-2(3H)-ylideneacetyl-CoA (R09837, EC 5.3.3.18). Catalysed by 2-(1,2-epoxy-1,2-dihydrophenyl)acetyl-CoA isomerase: K6T13_13465.
4) 2-Oxepin-2(3H)-ylideneacetyl-CoA => 3-Oxo-5,6-dehydrosuberyl-CoA semialdehyde. Reaction R09836. No gene is listed for this step.
5) 3-Oxo-5,6-dehydrosuberyl-CoA semialdehyde => 3-Oxo-5,6-dehydrosuberyl-CoA. Reaction R09820. No gene is listed for this step.
6) 3-Oxo-5,6-dehydrosuberyl-CoA => 5-Carboxy-2-pentenoyl-CoA. 3-Oxo-5,6-dehydrosuberyl-CoA + CoA <=> 5-Carboxy-2-pentenoyl-CoA + Acetyl-CoA (R09839, EC 2.3.1.223). Catalysed by 2-(1,2-epoxy-1,2-dihydrophenyl)acetyl-CoA isomerase: K6T13_13465.
7) 5-Carboxy-2-pentenoyl-CoA => (3S)-3-Hydroxyadipyl-CoA. 5-Carboxy-2-pentenoyl-CoA + H2O <=> (3S)-3-Hydroxyadipyl-CoA (R06942, EC 4.2.1.17). Catalysed by enoyl-CoA hydratase: K6T13_05310, K6T13_06050.
8) (3S)-3-Hydroxyadipyl-CoA => 3-Oxoadipyl-CoA. (3S)-3-Hydroxyadipyl-CoA + NAD+ <=> 3-Oxoadipyl-CoA + NADH + H+ (R06941, EC 1.1.1.157). Catalysed by 3-hydroxybutyryl-CoA dehydrogenase: K6T13_05910.
9) 3-Oxoadipyl-CoA => Succinyl-CoA. Reaction R00829. No gene is listed for this step.

## Further reactions
trans-Cinnamate => cis-3-(3-Carboxyethenyl)-3,5-cyclohexadiene-1,2-diol. trans-Cinnamate + Oxygen + NADH + H+ <=> cis-3-(3-Carboxyethenyl)-3,5-cyclohexadiene-1,2-diol + NAD+ (R06783, EC 1.14.12.19). Catalysed by 3-phenylpropionate/trans-cinnamate dioxygenase ferredoxin reductase component: K6T13_09675, K6T13_10850; 3-phenylpropionate/trans-cinnamate dioxygenase ferredoxin component: K6T13_08625.
Phenylpropanoate => cis-3-(Carboxy-ethyl)-3,5-cyclo-hexadiene-1,2-diol. Phenylpropanoate + Oxygen + NADH + H+ <=> cis-3-(Carboxy-ethyl)-3,5-cyclo-hexadiene-1,2-diol + NAD+ (R06782, EC 1.14.12.19). Catalysed by 3-phenylpropionate/trans-cinnamate dioxygenase ferredoxin reductase component: K6T13_09675, K6T13_10850; 3-phenylpropionate/trans-cinnamate dioxygenase ferredoxin component: K6T13_08625.
Phenylacetyl-CoA => Phenylacetic acid. Phenylacetyl-CoA + H2O <=> Phenylacetic acid + CoA (R09840, EC 3.1.2.-). Catalysed by acyl-CoA thioesterase: paaI (K6T13_04760).
Phenylpyruvate <=> L-Phenylalanine. L-Phenylalanine + 2-Oxoglutarate <=> Phenylpyruvate + L-Glutamate (R00694, EC 2.6.1.1, 2.6.1.9). Catalysed by aspartate aminotransferase: K6T13_02185; histidinol-phosphate aminotransferase: K6T13_10555, hisC (K6T13_16335).
Phenylpyruvate => 2-Hydroxyphenylacetate. Phenylpyruvate + Oxygen <=> 2-Hydroxyphenylacetate + CO2 (R01372, EC 1.13.11.27). Catalysed by 4-hydroxyphenylpyruvate dioxygenase: hppD (K6T13_13035).
2-Phenylacetamide => Phenylacetic acid. 2-Phenylacetamide + H2O <=> Phenylacetic acid + Ammonia (R02540, EC 3.5.1.4). Catalysed by amidase: K6T13_02140, K6T13_05180, K6T13_13355.
L-Phenylalanine => 2-Phenylacetamide. L-Phenylalanine + Oxygen <=> 2-Phenylacetamide + CO2 (R00698, EC 1.11.1.21). Catalysed by catalase-peroxidase: katG (K6T13_05510).
Phenethylamine <=> Phenylacetaldehyde. Phenethylamine + Oxygen + H2O <=> Phenylacetaldehyde + Ammonia + Hydrogen peroxide (R02613, EC 1.4.3.4). Catalysed by monoamine oxidase: K6T13_14820.
